Organism: Miscanthus sinensis
Source: MapMan bin assignment (PLAZA 5.0)

Genes assigned to this bin (4):
Misin11G173300, Misin12G226100, Misin07G458200, Misin08G254100

MapMan bin: Multi-process regulation > TOR (Target Of Rapamycin) signalling > protein kinase (YAK1)
Identifier: 27.10.3
Parent bin: Multi-process regulation > TOR (Target Of Rapamycin) signalling
